Bone morphogenic protein signaling and regulation
Pan troglodytes pathway, WikiPathways WP1425
This pathway was inferred from Homo sapiens pathway WP1425.gpml (WP1425_r141002) with a 95.0% conversion rate.
Classified as: Bone morphogenetic proteins signaling pathway

"BMP signals are mediated by type I and II BMP receptors and their downstream molecules Smad1, 5 and 8. Phosphorylated Smad1, 5 and 8 proteins form a complex with Smad4 and then are translocated into the nucleus where they interact with other transcription factors, such as Runx2 in osteoblasts." Chen 2004.

Proteins on this pathway have targeted assays available via the CPTAC Assay Portal.

Steps of the pathway (the order is not curated; it follows the arrows of the diagram):
1. NOG inhibits BMP2
2. BMP2 leads to BMPR1A
3. BMP2 leads to BMPR2
4. SMAD1 leads to SMAD1
5. (TOB1, TOB2) inhibits SMAD1
6. SMAD6:SMURF1 complex leads to SMAD6:SMURF1 complex
7. SMAD6:SMURF1 complex leads to SMURF1
8. SMAD6:SMURF1 complex inhibits BMPR1A:SMAD1:BMPR1B complex
9. SMURF1 inhibits SMAD1
10. RUNX2:SMAD1 complex -> Target genes (transcription/translation)
11. SMURF1 inhibits RUNX2

Gene products (12): RUNX2, SMAD6, SMURF1, TOB1, SMAD1, BMPR1A, NOG, BMPR2, SMAD4, BMP2, TOB2, BMPR1B

Diagram labels: Cytoplasm; Nucleus; OSE2 binding sites
References:
- Chen D et al. (2004) Bone morphogenetic proteins. Growth Factors. PMID 15621726